Cell wall biosynthesis in Enterococcus faecium ERR2221309
Subsystem of AGORA2 Enterococcus faecium ERR2221309, a genome-scale metabolic model of Enterococcus faecium ERR2221309, version 2.01. It holds 56 reactions and 26 genes.

1. CDP-glycerol polyglycerophosphate glycerophosphotransferase
   N-Acetyl-beta-D-mannosaminyl-1,4-N-acetyl-D- glucosaminyldiphosphoundecaprenol + 45 CDPglycerol <-> 45 CMP + 45 proton + Prenol-45n teichoic acid  (cytosol)

2. D-alanine-polyphosphoribitol ligase
   45 D-alanine + 45 ATP + Prenol-45n teichoic acid -> 45 AMP + 45 Water + 45 Diphosphate + Prenol-45n teichoic acid-alanine substituted  (cytosol)
   Genes: ERR2221309.contigs.RAST.CDS.1162 and ERR2221309.contigs.RAST.CDS.1163 and (ERR2221309.contigs.RAST.CDS.1161 or ERR2221309.contigs.RAST.CDS.1160) and ERR2221309.contigs.RAST.CDS.1164

3. Teichoic acid D-alanine substituted export
   Peptidoglycan polymer (n-1 subunits) + Prenol-45n teichoic acid-alanine substituted <-> glycerol teichoic acid (n=45), linked, D-ala substituted + Undecaprenyl phosphate  (cytosol)
   Genes: (ERR2221309.contigs.RAST.CDS.306 or ERR2221309.contigs.RAST.CDS.884) and ERR2221309.contigs.RAST.CDS.883

4. UDP-N-acetylglucosamine:undecaprenylphosphate N-acetylglucosamine -1-phosphate transferase, EC 2.7.8.33
   UDP-N-acetyl-alpha-D-glucosamine(2-) + Undecaprenyl phosphate -> UMP + Undecaprenyl diphospho N-acetyl-glucosamine  (cytosol)
   Genes: ERR2221309.contigs.RAST.CDS.1360

5. Minor teichoic acid synthesis (n=30)
   Water + 30 UDP-N-acetyl-D-galactosamine(2-) + 30 UDPglucose <-> minor teichoic acid (acetylgalactosamine glucose phosphate, n=30) + 30 UDP + 30 UMP  (cytosol)

6. phospho-N-acetylmuramoyl-pentapeptide-transferase (gamma-glutamate), EC 2.7.8.13
   UDP-N-acetylmuramoyl-L-alanyl-gamma-D-glutamyl-L-lysyl-D-alanyl-D-alanine + Undecaprenyl phosphate -> Undecaprenyl-diphospho-N-acetylmuramoyl-L-alanyl-gamma-D-glutamyl-L-lysyl-D-alanyl-D-alanine + UMP  (cytosol)
   Genes: ERR2221309.contigs.RAST.CDS.1395

7. UDP-N-acetylglucosamine-N-acetylmuramyl-(pentapeptide)pyrophosphoryl-undecaprenol N-acetylglucosamine transferase, EC 2.4.1.227
   Undecaprenyl-diphospho-N-acetylmuramoyl-L-alanyl-gamma-D-glutamyl-L-lysyl-D-alanyl-D-alanine + UDP-N-acetyl-alpha-D-glucosamine(2-) -> proton + Undecaprenyl-diphospho-N-acetylmuramoyl-(N-acetylglucosamine)-L-alanyl-gamma-D-glutamyl-L-lysyl-D-alanyl-D-alanine + UDP  (cytosol)
   Genes: ERR2221309.contigs.RAST.CDS.1393

8. glutamine synthetase (uaaGgla), EC 6.3.1.2
   ATP + Ammonium + Undecaprenyl-diphospho-N-acetylmuramoyl-(N-acetylglucosamine)-L-alanyl-gamma-D-glutamyl-L-lysyl-D-alanyl-D-alanine -> ADP + proton + hydrogenphosphate + Undecaprenyl-diphospho-N-acetylmuramoyl-(N-acetylglucosamine)-L-alanyl-D-isoglutaminyl-L-lysyl-D-alanyl-D-alanine  (cytosol)
   Genes: ERR2221309.contigs.RAST.CDS.1636

9. phospho-N-acetylmuramoyl-pentapeptide-transferase (meso-2,6-diaminopimelate), EC 2.7.8.13
   Undecaprenyl phosphate + UDP-N-acetylmuramoyl-L-alanyl-D-glutamyl-meso-2,6-diaminopimeloyl-D-alanyl-D-alanine -> Undecaprenyl-diphospho-N-acetylmuramoyl-L-alanyl-D-glutamyl-meso-2,6-diaminopimeloyl-D-alanyl-D-alanine + UMP  (cytosol)
   Genes: ERR2221309.contigs.RAST.CDS.1395

10. UDP-N-acetylglucosamine-N-acetylmuramyl-(pentapeptide)pyrophosphoryl-undecaprenol N-acetylglucosamine transferase, EC 2.4.1.227
   UDP-N-acetyl-alpha-D-glucosamine(2-) + Undecaprenyl-diphospho-N-acetylmuramoyl-L-alanyl-D-glutamyl-meso-2,6-diaminopimeloyl-D-alanyl-D-alanine -> proton + Undecaprenyl-diphospho-N-acetylmuramoyl-(N-acetylglucosamine)-L-ala-D-glu-meso-2,6-diaminopimeloyl-D-ala-D-ala + UDP  (cytosol)
   Genes: ERR2221309.contigs.RAST.CDS.1393

11. glutamine synthetase (uaagmda), EC 6.3.1.2
   ATP + Ammonium + Undecaprenyl-diphospho-N-acetylmuramoyl-(N-acetylglucosamine)-L-ala-D-glu-meso-2,6-diaminopimeloyl-D-ala-D-ala -> ADP + proton + hydrogenphosphate + Undecaprenyl-diphospho-N-acetylmuramoyl-(N-acetylglucosamine)-L-alanyl-D-glutaminyl-meso-2,6-diaminopimeloyl-D-alanyl-D-alanine  (cytosol)
   Genes: ERR2221309.contigs.RAST.CDS.1636

12. Peptidoglycan subunit synthesis
   Peptidoglycan polymer (n-1 subunits) + proton + Undecaprenyl-diphospho-N-acetylmuramoyl-(N-acetylglucosamine)-L-ala-D-glu-meso-2,6-diaminopimeloyl-D-ala-D-ala -> Peptidoglycan polymer (n subunits) + Carbon dioxide + Undecaprenyl diphosphate  (cytosol)
   Genes: ERR2221309.contigs.RAST.CDS.739 or ERR2221309.contigs.RAST.CDS.664 or ERR2221309.contigs.RAST.CDS.2422

13. undecaprenyl-diphosphatase, EC 3.6.1.27
   Water + Undecaprenyl diphosphate -> proton + hydrogenphosphate + Undecaprenyl phosphate  (cytosol)
   Genes: ERR2221309.contigs.RAST.CDS.2302

14. Teichoic acid glucose substituted export
   Peptidoglycan polymer (n-1 subunits) + Prenol-45n teichoic acid-glucose substituted <-> glycerol teichoic acid (n=45), linked, glucose substituted + Undecaprenyl phosphate  (cytosol)
   Genes: ERR2221309.contigs.RAST.CDS.883 and (ERR2221309.contigs.RAST.CDS.884 or ERR2221309.contigs.RAST.CDS.306)

15. Teichoic acid unsubstituted export
   Peptidoglycan polymer (n-1 subunits) + Prenol-45n teichoic acid <-> glycerol teichoic acid (n=45), linked, unsubstituted + Undecaprenyl phosphate  (cytosol)
   Genes: (ERR2221309.contigs.RAST.CDS.306 or ERR2221309.contigs.RAST.CDS.884) and ERR2221309.contigs.RAST.CDS.883

16. Polyglycerol-phosphate alpha-glucosyltransferase
   Prenol-45n teichoic acid + 45 UDPglucose <-> 45 proton + Prenol-45n teichoic acid-glucose substituted + 45 UDP  (cytosol)
   Genes: ERR2221309.contigs.RAST.CDS.1944

17. glucosamine-1-phosphate N-acetyltransferase, EC 2.3.1.157
   Acetyl-CoA + D-Glucosamine 1-phosphate -> N-Acetyl-D-glucosamine 1-phosphate + Coenzyme A + proton  (cytosol)
   Genes: ERR2221309.contigs.RAST.CDS.2523 and ERR2221309.contigs.RAST.CDS.2523

18. glutamine synthetase (uaaAgld), EC 6.3.1.2
   ATP + Ammonium + Undecaprenyl-diphospho-N-acetylmuramoyl-(N-acetylglucosamine)-L-alanyl-D-glutamyl-L-lysyl-D-alanyl-D-alanine -> ADP + proton + hydrogenphosphate + Undecaprenyl-diphospho-N-acetylmuramoyl-(N-acetylglucosamine)-L-alanyl-D-glutaminyl-L-lysyl-D-alanyl-D-alanine  (cytosol)
   Genes: ERR2221309.contigs.RAST.CDS.1636

19. Hexadecanoyl(palmitoyl)-glycerol-3-phosphate O-acyltransferase
   Glycerol 3-phosphate + fa6coa,Iso-C16:0 CoA Isohexadecanoyl-CoA <-> 1-hexadecanoyl-sn-glycerol 3-phosphate + Coenzyme A  (cytosol)
   Genes: ERR2221309.contigs.RAST.CDS.2009 and ERR2221309.contigs.RAST.CDS.407

20. phosphoglucosamine mutase, EC 5.4.2.10
   D-Glucosamine 1-phosphate <-> D-Glucosamine 6-phosphate  (cytosol)
   Genes: ERR2221309.contigs.RAST.CDS.1271

21. Stearoyl-glycerol-3-phosphate O-acyltransferase
   Glycerol 3-phosphate + Stearoyl-CoA (n-C18:0CoA) -> 1-octadecanoyl-sn-glycerol 3-phosphate + Coenzyme A  (cytosol)
   Genes: ERR2221309.contigs.RAST.CDS.2009 and ERR2221309.contigs.RAST.CDS.407

22. Tetradecanoyl-CoA(myristoyl)-glycerol-3-phosphate O-acyltransferase
   Glycerol 3-phosphate + Tetradecanoyl-CoA (n-C14:0CoA) <-> 1-tetradecanoyl-sn-glycerol 3-phosphate + Coenzyme A  (cytosol)
   Genes: ERR2221309.contigs.RAST.CDS.407 and ERR2221309.contigs.RAST.CDS.2009

23. DTDP-4-Dehydrorhamnose 3, 5-Epimerase, EC 5.1.3.13
   dTDP-4-dehydro-6-deoxy-alpha-D-glucose(2-) -> dTDP-4-dehydro-6-deoxy-L-mannose(2-)  (cytosol)
   Genes: ERR2221309.contigs.RAST.CDS.1355

24. Myristoyl-lipoteichoic acid synthesis n=24 linked glucose substituted
   Myristoyllipoteichoic acid (n=24), linked, unsubstituted + 24 UDPglucose <-> 24 proton + Myristoyllipoteichoic acid (n=24), linked, glucose substituted + 24 UDP  (cytosol)
   Genes: ERR2221309.contigs.RAST.CDS.1944

25. Palmitoyl-lipoteichoic acid synthesis n=24 linked glucose substituted
   Palmitoyllipoteichoic acid (n=24), linked, unsubstituted + 24 UDPglucose <-> 24 proton + Palmitoyllipoteichoic acid (n=24), linked, glucose substituted + 24 UDP  (cytosol)
   Genes: ERR2221309.contigs.RAST.CDS.1944

26. Stearoyl-lipoteichoic acsd synthesis n=24 linked glucose substituted
   Stearoyllipoteichoic acid (n=24), linked, unsubstituted + 24 UDPglucose <-> 24 proton + Stearoyllipoteichoic acid (n=24), linked, glucose substituted + 24 UDP  (cytosol)
   Genes: ERR2221309.contigs.RAST.CDS.1944

27. Anteisopentadecanoyl-lipoteichoic acid synthesis n=24 linked glucose substituted
   Anteisopentadecanoyllipoteichoic acid (n=24), linked, unsubstituted + 24 UDPglucose <-> Anteisopentadecanoyllipoteichoic acid (n=24), linked, glucose substituted + 24 proton + 24 UDP  (cytosol)
   Genes: ERR2221309.contigs.RAST.CDS.1944

28. Anteisoheptadecanoyl-lipoteichoic acid synthesis n=24 linked glucose substituted
   Anteisoheptadecanoyllipoteichoic acid (n=24), linked, unsubstituted + 24 UDPglucose <-> Anteisoheptadecanoyllipoteichoic acid (n=24), linked, glucose substituted + 24 proton + 24 UDP  (cytosol)
   Genes: ERR2221309.contigs.RAST.CDS.1944

29. Isotetradecanoyl-lipoteichoic acid synthesis n=24 linked glucose substituted
   Isotetradecanoyllipoteichoic acid (n=24), linked, unsubstituted + 24 UDPglucose <-> 24 proton + Isotetradecanoyllipoteichoic acid (n=24), linked, glucose substituted + 24 UDP  (cytosol)
   Genes: ERR2221309.contigs.RAST.CDS.1944

30. Isopentadecanoyl-lipoteichoic acid synthesis n=24 linked glucose substituted
   Isopentadecanoyllipoteichoic acid (n=24), linked, unsubstituted + 24 UDPglucose <-> 24 proton + Isopentadecanoyllipoteichoic acid (n=24), linked, glucose substituted + 24 UDP  (cytosol)
   Genes: ERR2221309.contigs.RAST.CDS.1944

31. Isohexadecanoyl-lipoteichoic acid synthesis n=24 linked glucose substituted
   Isohexadecanoyllipoteichoic acid (n=24), linked, unsubstituted + 24 UDPglucose <-> 24 proton + Isohexadecanoyllipoteichoic acid (n=24), linked, glucose substituted + 24 UDP  (cytosol)
   Genes: ERR2221309.contigs.RAST.CDS.1944

32. Isoheptadecanoyl-lipoteichoic acid synthesis n=24 linked glucose substituted
   Isoheptadecanoyllipoteichoic acid (n=24), linked, unsubstituted + 24 UDPglucose <-> 24 proton + Isoheptadecanoyllipoteichoic acid (n=24), linked, glucose substituted + 24 UDP  (cytosol)
   Genes: ERR2221309.contigs.RAST.CDS.1944

33. Myristoyl-lipoteichoic acid synthesis n=24 unlinked D-alanine substituted
   24 D-alanine + 24 ATP + Myristoyllipoteichoic acid (n=24), linked, unsubstituted -> 24 AMP + 24 Water + Myristoyllipoteichoic acid (n=24), linked, D-alanine substituted + 24 Diphosphate  (cytosol)
   Genes: ERR2221309.contigs.RAST.CDS.1164

34. Palmitoyl-lipoteichoic acid synthesis n=24 unlinked D-alanine substituted
   24 D-alanine + 24 ATP + Palmitoyllipoteichoic acid (n=24), linked, unsubstituted -> 24 AMP + 24 Water + Palmitoyllipoteichoic acid (n=24), linked, D-alanine substituted + 24 Diphosphate  (cytosol)
   Genes: ERR2221309.contigs.RAST.CDS.1164

35. Stearoyl-lipoteichoic acid synthesis n=24 unlinked D-alanine substituted
   24 D-alanine + 24 ATP + Stearoyllipoteichoic acid (n=24), linked, unsubstituted -> 24 AMP + 24 Water + 24 Diphosphate + Stearoyllipoteichoic acid (n=24), linked, D-alanine substituted  (cytosol)
   Genes: ERR2221309.contigs.RAST.CDS.1164

36. Anteisopentadecanoyl-lipoteichoic acid synthesis n=24 unlinked D-alanine substituted
   Anteisopentadecanoyllipoteichoic acid (n=24), linked, unsubstituted + 24 D-alanine + 24 ATP -> Anteisopentadecanoyllipoteichoic acid (n=24), linked, D-alanine substituted + 24 AMP + 24 Water + 24 Diphosphate  (cytosol)
   Genes: ERR2221309.contigs.RAST.CDS.1164

37. Anteisoheptadecanoyl-lipoteichoic acid synthesis n=24 unlinked D-alanine substituted
   Anteisoheptadecanoyllipoteichoic acid (n=24), linked, unsubstituted + 24 D-alanine + 24 ATP -> Anteisoheptadecanoyllipoteichoic acid (n=24), linked, D-alanine substituted + 24 AMP + 24 Water + 24 Diphosphate  (cytosol)
   Genes: ERR2221309.contigs.RAST.CDS.1164

38. Isotetradecanoyl-lipoteichoic acid synthesis n=24 unlinked D-alanine substituted
   24 D-alanine + 24 ATP + Isotetradecanoyllipoteichoic acid (n=24), linked, unsubstituted -> 24 AMP + 24 Water + Isotetradecanoyllipoteichoic acid (n=24), linked, D-alanine substituted + 24 Diphosphate  (cytosol)
   Genes: ERR2221309.contigs.RAST.CDS.1164

39. Isopentadecanoyl-lipoteichoic acid synthesis n=24 unlinked D-alanine substituted
   24 D-alanine + 24 ATP + Isopentadecanoyllipoteichoic acid (n=24), linked, unsubstituted -> 24 AMP + 24 Water + Isopentadecanoyllipoteichoic acid (n=24), linked, D-alanine substituted + 24 Diphosphate  (cytosol)
   Genes: ERR2221309.contigs.RAST.CDS.1164

40. Isohexadecanoyl-lipoteichoic acid synthesis n=24 unlinked D-alanine substituted
   24 D-alanine + 24 ATP + Isohexadecanoyllipoteichoic acid (n=24), linked, unsubstituted -> 24 AMP + 24 Water + Isohexadecanoyllipoteichoic acid (n=24), linked, D-alanine substituted + 24 Diphosphate  (cytosol)
   Genes: ERR2221309.contigs.RAST.CDS.1164

41. Isoheptadecanoyl-lipoteichoic acid synthesis n=24 unlinked D-alanine substituted
   24 D-alanine + 24 ATP + Isoheptadecanoyllipoteichoic acid (n=24), linked, unsubstituted -> 24 AMP + 24 Water + Isoheptadecanoyllipoteichoic acid (n=24), linked, D-alanine substituted + 24 Diphosphate  (cytosol)
   Genes: ERR2221309.contigs.RAST.CDS.1164

42. myristoyl-lipoteichoic acid synthesis (n=24), linked, N-acetylglucosamine substituted, EC 2.7.8.-
   Myristoyllipoteichoic acid (n=24), linked, unsubstituted + 24 UDP-N-acetyl-alpha-D-glucosamine(2-) <-> 24 proton + Myristoyllipoteichoic acid (n=24), linked, N-acetyl-D-glucosamine + 24 UDP  (cytosol)
   Genes: ERR2221309.contigs.RAST.CDS.1360

43. palmitoyl-lipoteichoic acid synthesis (n=24), linked, N-acetylglucosamine substituted, EC 2.7.8.-
   Palmitoyllipoteichoic acid (n=24), linked, unsubstituted + 24 UDP-N-acetyl-alpha-D-glucosamine(2-) <-> 24 proton + Palmitoyllipoteichoic acid (n=24), linked, N-acetyl-D-glucosamine + 24 UDP  (cytosol)
   Genes: ERR2221309.contigs.RAST.CDS.1360

44. stearoyl-lipoteichoic acid synthesis (n=24), linked, N-acetylglucosamine substituted, EC 2.7.8.-
   Stearoyllipoteichoic acid (n=24), linked, unsubstituted + 24 UDP-N-acetyl-alpha-D-glucosamine(2-) <-> 24 proton + Stearoyllipoteichoic acid (n=24), linked, N-acetyl-D-glucosamine + 24 UDP  (cytosol)
   Genes: ERR2221309.contigs.RAST.CDS.1360

45. anteisopentadecanoyl-lipoteichoic acid synthesis (n=24), linked, N-acetylglucosamine substituted, EC 2.7.8.-
   Anteisopentadecanoyllipoteichoic acid (n=24), linked, unsubstituted + 24 UDP-N-acetyl-alpha-D-glucosamine(2-) <-> Anteisopentadecanoyllipoteichoic acid (n=24), linked, N-acetyl-D-glucosamine + 24 proton + 24 UDP  (cytosol)
   Genes: ERR2221309.contigs.RAST.CDS.1360

46. anteisoheptadecanoyl-lipoteichoic acid synthesis (n=24), linked, N-acetylglucosamine substituted, EC 2.7.8.-
   Anteisoheptadecanoyllipoteichoic acid (n=24), linked, unsubstituted + 24 UDP-N-acetyl-alpha-D-glucosamine(2-) <-> Anteisoheptadecanoyllipoteichoic acid (n=24), linked, N-acetyl-D-glucosamine + 24 proton + 24 UDP  (cytosol)
   Genes: ERR2221309.contigs.RAST.CDS.1360

47. isotetradecanoyl-lipoteichoic acid synthesis (n=24), linked, N-acetylglucosamine substituted, EC 2.7.8.-
   Isotetradecanoyllipoteichoic acid (n=24), linked, unsubstituted + 24 UDP-N-acetyl-alpha-D-glucosamine(2-) <-> 24 proton + Isotetradecanoyllipoteichoic acid (n=24), linked, N-acetyl-D-glucosamine + 24 UDP  (cytosol)
   Genes: ERR2221309.contigs.RAST.CDS.1360

48. isopentadecanoyl-lipoteichoic acid synthesis (n=24), linked, N-acetylglucosamine substituted, EC 2.7.8.-
   Isopentadecanoyllipoteichoic acid (n=24), linked, unsubstituted + 24 UDP-N-acetyl-alpha-D-glucosamine(2-) <-> 24 proton + Isopentadecanoyllipoteichoic acid (n=24), linked, N-acetyl-D-glucosamine + 24 UDP  (cytosol)
   Genes: ERR2221309.contigs.RAST.CDS.1360

49. isohexadecanoyl-lipoteichoic acid synthesis (n=24), linked, N-acetylglucosamine substituted, EC 2.7.8.-
   Isohexadecanoyllipoteichoic acid (n=24), linked, unsubstituted + 24 UDP-N-acetyl-alpha-D-glucosamine(2-) <-> 24 proton + Isohexadecanoyllipoteichoic acid (n=24), linked, N-acetyl-D-glucosamine + 24 UDP  (cytosol)
   Genes: ERR2221309.contigs.RAST.CDS.1360

50. isoheptadecanoyl-lipoteichoic acid synthesis (n=24), linked, N-acetylglucosamine substituted, EC 2.7.8.-
   Isoheptadecanoyllipoteichoic acid (n=24), linked, unsubstituted + 24 UDP-N-acetyl-alpha-D-glucosamine(2-) <-> 24 proton + Isoheptadecanoyllipoteichoic acid (n=24), linked, N-acetyl-D-glucosamine + 24 UDP  (cytosol)
   Genes: ERR2221309.contigs.RAST.CDS.1360

51. UDP-N-acetylenolpyruvoylglucosamine reductase, EC 1.1.1.158
   proton + Nicotinamide adenine dinucleotide phosphate - reduced + UDP-N-acetyl-3-O-(1-carboxyvinyl)-D-glucosamine -> Nicotinamide adenine dinucleotide phosphate + UDP-N-acetylmuramate  (cytosol)
   Genes: ERR2221309.contigs.RAST.CDS.2736

52. UDP-N-acetylmuramoyl-L-alanine synthetase, EC 6.3.2.8
   L-alanine + ATP + UDP-N-acetylmuramate -> ADP + proton + hydrogenphosphate + UDP-N-acetylmuramoyl-L-alanine  (cytosol)
   Genes: ERR2221309.contigs.RAST.CDS.1549

53. UDP-N-acetylmuramoyl-L-alanyl-D-glutamate synthetase, EC 6.3.2.9
   ATP + D-Glutamate + UDP-N-acetylmuramoyl-L-alanine -> ADP + proton + hydrogenphosphate + UDP-N-acetylmuramoyl-L-alanyl-D-glutamate  (cytosol)
   Genes: ERR2221309.contigs.RAST.CDS.1394

54. UDP-N-acetylmuramoyl-L-alanyl-D-glutamyl-meso-2,6-diaminopimelate synthetase, EC 6.3.2.13
   meso-2,6-Diaminoheptanedioate + ATP + UDP-N-acetylmuramoyl-L-alanyl-D-glutamate -> ADP + proton + hydrogenphosphate + UDP-N-acetylmuramoyl-L-alanyl-D-gamma-glutamyl-meso-2,6-diaminopimelate  (cytosol)

55. UDP-N-acetylmuramoyl-L-alanyl-D-glutamyl-meso-2,6-diaminopimeloyl-D-alanyl-D-alanine synthetase, EC 6.3.2.15
   D-Alanyl-D-alanine + ATP + UDP-N-acetylmuramoyl-L-alanyl-D-gamma-glutamyl-meso-2,6-diaminopimelate -> ADP + proton + hydrogenphosphate + UDP-N-acetylmuramoyl-L-alanyl-D-glutamyl-meso-2,6-diaminopimeloyl-D-alanyl-D-alanine  (cytosol)

56. Undecaprenyl diphosphate synthase, EC 2.5.1.31
   Farnesyl diphosphate + 8 Isopentenyl diphosphate -> 8 Diphosphate + Undecaprenyl diphosphate  (cytosol)
   Genes: ERR2221309.contigs.RAST.CDS.2828